L-methionine biosynthesis via salvage pathway in Gloeophyllum trabeum ATCC 11539

Class: Amino-acid biosynthesis. Proteins placed by automatic annotation (unreviewed entries).

Sub-pathway: S-methyl-5-thio-alpha-D-ribose 1-phosphate from S-methyl-5'-thioadenosine (phosphorylase route)
Step 1 of 1: S-methyl-5'-thioadenosine phosphorylase (EC 2.4.2.28). Genes: GLOTRDRAFT_56098 (S7QKQ3)
  S-methyl-5'-thioadenosine + phosphate = 5-(methylsulfanyl)-alpha-D-ribose 1-phosphate + adenine [RHEA:11852]

Sub-pathway: L-methionine from S-methyl-5-thio-alpha-D-ribose 1-phosphate
Step 1 of 6: S-methyl-5-thioribose-1-phosphate isomerase (EC 5.3.1.23). Genes: MRI1 (GLOTRDRAFT_115281, S7QD74)
  5-(methylsulfanyl)-alpha-D-ribose 1-phosphate = 5-(methylsulfanyl)-D-ribulose 1-phosphate [RHEA:19989]
Step 2 of 6: methylthioribulose 1-phosphate dehydratase (EC 4.2.1.109). Genes: MDE1 (GLOTRDRAFT_66344, S7RF45)
  5-(methylsulfanyl)-D-ribulose 1-phosphate = 5-methylsulfanyl-2,3-dioxopentyl phosphate + H2O [RHEA:15549]
Step 5 of 6: acireductone dioxygenase (Fe(2+)-requiring) (EC 1.13.11.54); acireductone dioxygenase (Ni(2+)-requiring) (EC 1.13.11.53). Genes: ADI1 (GLOTRDRAFT_77880, S7RMT8)
  1,2-dihydroxy-5-(methylsulfanyl)pent-1-en-3-one + O2 = 4-methylsulfanyl-2-oxobutanoate + formate + 2 H(+) [RHEA:24504]
  1,2-dihydroxy-5-(methylsulfanyl)pent-1-en-3-one + O2 = 3-(methylsulfanyl)propanoate + CO + formate + 2 H(+) [RHEA:14161]
